Organism: Synechocystis sp. PCC 6803

Inferred computationally, by protein orthology, from the curated rice pathway; names of forms and residue numbers follow that pathway's proteins.

Steps in order:

Step 1. Anthranilate synthase
L-Gln + chorismate -> L-Glu + PYR + anthranilate
Location: chloroplast
Catalysed by: anthranilate synthase, anthranilate synthase activity (EC 4.1.3.27)
Where:
  L-Gln = L-glutamine zwitterion
  chorismate = chorismic acid
  L-Glu = L-glutamate(1-)
  PYR = pyruvate
  anthranilate = anthranilic acid
  anthranilate synthase = complex of anthranilate synthase alpha subunit, trpG
  anthranilate synthase alpha subunit = any of trpE, trpE2
Followed by: step 2

Step 2. Anthranilate phosphoribosyltransferase
PRPP + anthranilate -> N-(5'-phosphoribosyl)-anthranilate + PPi
Location: chloroplast
Catalysed by: anthranilate phosphoribosyltransferase, anthranilate phosphoribosyltransferase activity (EC 2.4.2.18)
Where:
  PRPP = 5-O-phosphono-alpha-D-ribofuranosyl diphosphate
  N-(5'-phosphoribosyl)-anthranilate = N-(5-phospho-beta-D-ribosyl)anthranilic acid
  anthranilate phosphoribosyltransferase = any of sll1634, trpD
Followed by: step 3

Step 3. Phosphoribosylanthranilate isomerase
N-(5'-phosphoribosyl)-anthranilate -> 1-(o-carboxyphenylamino)-1'-deoxyribulose-5'-phosphate
Location: chloroplast
Catalysed by: trpF, phosphoribosylanthranilate isomerase activity (EC 5.3.1.24)
Where:
  1-(o-carboxyphenylamino)-1'-deoxyribulose-5'-phosphate = 1-(2-carboxyphenylamino)-1-deoxy-D-ribulose 5-phosphate
Followed by: step 4

Step 4. indole-3-glycerol-phosphate synthase
1-(o-carboxyphenylamino)-1'-deoxyribulose-5'-phosphate -> CO2 + H2O + indole-3-glycerol-phosphate
Location: chloroplast
Catalysed by: trpC, indole-3-glycerol-phosphate synthase activity (EC 4.1.1.48)
Where:
  indole-3-glycerol-phosphate = 1-C-(indol-3-yl)glycerol 3-phosphate
Followed by: step 5

Step 5. Indole-3-glycerol-phosphate lyase
indole-3-glycerol-phosphate -> D-glyceraldehyde-3-phosphate + indole
Location: chloroplast
Catalysed by: tryptophan synthase, indole-3-glycerol-phosphate lyase activity (EC 4.1.2.8)
Where:
  D-glyceraldehyde-3-phosphate = glyceraldehyde 3-phosphate
  indole = 1H-indole
  tryptophan synthase = complex of trpA, trpB
Followed by: step 6

Step 6. Tryptophan synthase
L-Ser + indole -> H2O + L-Trp
Location: chloroplast
Catalysed by: tryptophan synthase, tryptophan synthase activity (EC 4.2.1.20)
Where:
  L-Ser = L-serine zwitterion
  L-Trp = L-tryptophan zwitterion

Genes (9): sll1634, trpA, trpB, trpC, trpD, trpE, trpE2, trpF, trpG

Pathway: Tryptophan biosynthesis
Plant Reactome R-SPC-1119494; GO: L-tryptophan biosynthetic process (GO:0000162)

Part of: Amino acid biosynthesis